Dimethylallyl diphosphate biosynthesis in Bacteroides fluxus YIT 12057

Class: Isoprenoid biosynthesis. Proteins placed by automatic annotation (unreviewed entries).

Sub-pathway: dimethylallyl diphosphate from (2E)-4-hydroxy-3-methylbutenyl diphosphate
Step 1 of 1: 4-hydroxy-3-methylbut-2-enyl diphosphate reductase (EC 1.17.7.4). Genes: ispH (HMPREF9446_01173, F3PR25)
  dimethylallyl diphosphate + 2 oxidized [2Fe-2S]-[ferredoxin] + H2O = (2E)-4-hydroxy-3-methylbut-2-enyl diphosphate + 2 reduced [2Fe-2S]-[ferredoxin] + 2 H(+) [RHEA:24825]
  isopentenyl diphosphate + 2 oxidized [2Fe-2S]-[ferredoxin] + H2O = (2E)-4-hydroxy-3-methylbut-2-enyl diphosphate + 2 reduced [2Fe-2S]-[ferredoxin] + 2 H(+) [RHEA:24488]
